Organism: Oryza alta
Source: MapMan bin assignment (PLAZA 5.0)

Bifunctional kinase and ribonuclease (1):
GWHGAZTO043760

Transcription factor (2):
GWHGAZTO039680, GWHGAZTO088440

Regulatory mediator (33):
GWHGAZTO039163, GWHGAZTO036308, GWHGAZTO012612, GWHGAZTO089514, GWHGAZTO089532, GWHGAZTO041815, GWHGAZTO064649, GWHGAZTO009399, GWHGAZTO067344, GWHGAZTO053820, GWHGAZTO089538, GWHGAZTO089528, GWHGAZTO040666, GWHGAZTO004141, GWHGAZTO064643, GWHGAZTO015475, GWHGAZTO044991, GWHGAZTO065135, GWHGAZTO064647, GWHGAZTO041832, GWHGAZTO061714, GWHGAZTO012608, GWHGAZTO012610, GWHGAZTO041821, GWHGAZTO041828,
GWHGAZTO085197, GWHGAZTO089536, GWHGAZTO041826, GWHGAZTO013149, GWHGAZTO089540, GWHGAZTO041800, GWHGAZTO089515, GWHGAZTO064644

MapMan bin: Multi-process regulation > UPR (Unfolded Protein Response) signalling > IRE1-bZIP60 pathway
Identifier: 27.11.1
Parent bin: Multi-process regulation > UPR (Unfolded Protein Response) signalling
Child terms with annotated genes: Multi-process regulation > UPR (Unfolded Protein Response) signalling > IRE1-bZIP60 pathway > bifunctional protein kinase and ribonuclease (IRE1) (1); Multi-process regulation > UPR (Unfolded Protein Response) signalling > IRE1-bZIP60 pathway > transcription factor (bZIP60) (2); Multi-process regulation > UPR (Unfolded Protein Response) signalling > IRE1-bZIP60 pathway > regulatory mediator (SVB) (33)
